DNA replication in Calidris pygmaea

Class: Genetic information processing. Proteins placed by automatic annotation (unreviewed entries).

Member: ribonucleoside-diphosphate reductase (EC 1.17.4.1). Genes: ENSCPGG00000003161.1 (A0A8C3PIQ5)
  a 2'-deoxyribonucleoside 5'-diphosphate + [thioredoxin]-disulfide + H2O = a ribonucleoside 5'-diphosphate + [thioredoxin]-dithiol [RHEA:23252]
